Organism: Physcomitrium patens
Source: MapMan bin assignment (MapMan store resource 542)

Genes assigned to this bin (3):
- pp3c18_12930v3.1
- pp3c21_11030v3.1
- pp3c22_9780v3.1

MapMan bin: Protein modification > phosphorylation > CMGC protein kinase superfamily > CDK protein kinase families > protein kinase (CDKC)
Identifier: 18.4.3.1.3
Parent bin: Protein modification > phosphorylation > CMGC protein kinase superfamily > CDK protein kinase families
